AGORA2 Pantoea agglomerans P10c: genome-scale metabolic model of Pantoea agglomerans P10c (version 2.01)
AGORA2 reconstructs the metabolism of human-associated microbes: drafts from KBase/ModelSEED refined with the DEMETER pipeline (Heinken et al. 2023, PMID 36658342).

The model has 1723 reactions, 1446 metabolites and 820 genes. Metabolites by compartment: cytoplasm 1108, extracellular 169, periplasm 169.
Reactions are grouped by the subsystem they have in other AGORA2 strains.

Subsystems (reactions, genes):
- Transport, periplasmatic: 373, 0
- Glycerophospholipid metabolism: 189, 26
- Exchange/demand reaction: 180, 102
- Fatty acid synthesis: 119, 16
- Nucleotide interconversion: 68, 46
- Glycolysis/gluconeogenesis: 35, 44
- Cell wall biosynthesis: 35, 19
- Arginine and proline metabolism: 31, 36
- Lipopolysaccharide biosynthesis: 30, 20
- Pentose phosphate pathway: 29, 36
- Valine, leucine, and isoleucine metabolism: 27, 23
- Citric acid cycle: 24, 20
- Methionine and cysteine metabolism: 24, 22
- Pyruvate metabolism: 24, 34
- Glycine, serine, alanine, and threonine metabolism: 23, 28
- Pyrimidine synthesis: 23, 20
- Folate metabolism: 21, 16
- Respiration: 20, 8
- Starch and sucrose metabolism: 19, 14
- Ubiquinone and other terpenoid-quinone biosynthesis: 18, 9
- Peptide metabolism: 18, 7
- NAD metabolism: 18, 14
- Terpenoid backbone biosynthesis: 18, 10
- Histidine metabolism: 17, 17
- Aminosugar metabolism: 14, 13
- Fructose and mannose metabolism: 14, 17
- Glyoxylate and dicarboxylate metabolism: 14, 19
- Vitamin B6 metabolism: 13, 11
- Purine catabolism: 13, 15
- Pentose and glucuronate interconversions: 13, 11
- Purine synthesis: 13, 12
- Vitamin B2 metabolism: 13, 12
- Phenylalanine metabolism: 13, 17
- Pyrimidine catabolism: 12, 7
- Vitamin B12 metabolism: 11, 6
- CoA synthesis: 11, 11
- Thiamine metabolism: 11, 10
- Inositol phosphate metabolism: 9, 12
- Butanoate metabolism: 9, 10
- Glutamate metabolism: 9, 9
- Tryptophan metabolism: 9, 9
- Alanine and aspartate metabolism: 9, 19
- Heme synthesis: 9, 9
- Lysine metabolism: 9, 9
- Glutathione metabolism: 8, 14
- Fatty acid oxidation: 8, 7
- Urea cycle: 8, 7
- Galactose metabolism: 8, 10
- Biotin metabolism: 7, 11
- Sulfur metabolism: 7, 11
- Ascorbate and aldarate metabolism: 6, 4
- Propanoate metabolism: 5, 6
- Unassigned: 5, 3
- Tyrosine metabolism: 4, 15
- Beta-alanine metabolism: 4, 3
- Nucleotide salvage pathway: 4, 4
- Others: 4, 8
- Cholesterol metabolism: 4, 4
- Benzoate degradation: 3, 4
- Naphthalene degradation: 3, 1
- ROS detoxification: 3, 6
- Polycyclic aromatic hydrocarbon degradation: 2, 1
- Biosynthesis of siderophore group nonribosomal peptides: 2, 5
- Nucleotide sugar metabolism: 2, 3
- tRNA Charging: 2, 2
- Drug metabolism: 2, 0
- Nitrogen metabolism: 2, 1
- Carbon fixation pathways in prokaryotes: 1, 2
- Aminobenzoate degradation: 1, 1
- Transport, extracellular: 1, 0
- Tetrahydrobiopterin metabolism: 1, 1
- Miscellaneous: 1, 4
- Squalene and cholesterol synthesis: 1, 1
- Oxidative phosphorylation: 1, 1
- Lipoate metabolism: 1, 2
- Reactions with no subsystem: 1, 0